# Escherichia coli CDC#03-98

Carbohydrate-active enzymes of this genome, by CAZy family (locus or protein name [GenBank protein]).
Taxonomy ID: 562
Lineage: cellular organisms; Bacteria; Pseudomonadati; Pseudomonadota; Gammaproteobacteria; Enterobacterales; Enterobacteriaceae; Escherichia
Glycoside Hydrolases (GH) in 53 proteins; GlycosylTransferases (GT) in 43 proteins; Carbohydrate Esterases (CE) in 6 proteins; Carbohydrate-Binding Modules (CBM) in 8 proteins

GH1
  RM34_17010 [AST67112.1]
  RM34_15940 [AST64657.1]
GH2
  RM34_14940 [AST64483.1]
  RM34_05220 (LacZ) [AST62741.1]
GH3
  RM34_20090 [AST65417.1]
  RM34_27995 [AST66780.1]
GH4
  RM34_08785 [AST63378.1]
  RM34_22790 [AST65881.1]
  RM34_11265 [AST63812.1]
GH8
  RM34_12425 [AST64024.1]
GH13
  RM34_25730 (fragment) [AST66393.1]
  RM34_21595 [AST65665.1]
  RM34_25735 (fragment) [AST66394.1]
  RM34_12160 [AST63977.1]
  RM34_08115 (TreC) [AST63258.1]
GH23
  RM34_24610 (EmtA) [AST66204.1]
  RM34_07390 [AST63131.1]
  RM34_15575 [AST64590.1]
  RM34_17865 [AST65001.1]
GH23+CBM50+CBM50
  RM34_06205 [AST62911.1]
GH24
  RM34_00740 [AST61946.1]
  RM34_21190 [AST65594.1]
  RM34_02850 [AST62321.1]
  RM34_17450 (fragment) [AST64929.1]
  RM34_01370 [AST62059.1]
  RM34_26140 [AST66465.1]
  RM34_25165 [AST66294.1]
  RM34_23800 [AST66060.1]
  RM34_27345 [AST66678.1]
  RM34_27715 [AST66733.1]
GH25
  RM34_20280 [AST65452.1]
GH31
  RM34_10220 [AST63632.1]
  RM34_11725 [AST63896.1]
GH32
  RM34_18860 [AST65185.1]
GH37
  RM34_12500 (TreF) [AST64035.1]
GH63
  RM34_14920 [AST64479.1]
GH65
  RM34_25770 [AST66400.1]
GH73
  RM34_28130 (FlgJ) [AST66807.1]
GH77
  RM34_13255 [AST64180.1]
GH102
  RM34_16500 [AST64756.1]
GH103
  RM34_17085 [AST64865.1]
GH104
  RM34_24265 [AST66144.1]
GH127
  RM34_12130 [AST63971.1]
GH186
  RM34_28290 (MdoG) [AST67216.1]
  RM34_26485 (MdoD) [AST66524.1]
GHnc
  RM34_12165 [AST63978.1]
  RM34_11505 [AST63857.1]
  RM34_16270 [AST64716.1]
  RM34_28050 [AST66791.1]
GT1
  RM34_28590 [AST66884.1]
GT2
  RM34_12870 [AST64104.1]
  RM34_19405 [AST65288.1]
  RM34_12415 (BcsA) [AST64022.1]
  RM34_28285 [AST66837.1]
  RM34_29130 (PgaC) [AST66969.1]
  RM34_20490 [AST65491.1]
  RM34_20510 [AST65495.1]
  RM34_20585 [AST65508.1]
GT4
  RM34_11885 [AST63926.1]
  RM34_20610 [AST65511.1]
  RM34_00495 [AST61898.1]
  RM34_11860 [AST63921.1]
  RM34_20535 (WcaI) [AST65499.1]
  RM34_20565 (WcaL) [AST65504.1]
GT5
  RM34_13175 [AST64164.1]
GT8
  RM34_11870 [AST63923.1]
  RM34_11880 [AST63925.1]
GT9
  RM34_11855 [AST63920.1]
  RM34_11900 [AST63929.1]
  RM34_11895 [AST63928.1]
GT19
  RM34_06355 [AST62934.1]
GT20
  RM34_21920 [AST65720.1]
GT26
  RM34_10685 [AST63708.1]
GT28
  RM34_06845 (MurG) [AST63028.1]
GT30
  RM34_11850 [AST63919.1]
GT35
  RM34_13180 [AST64165.1]
  RM34_13250 [AST64179.1]
GT44
  RM34_15460 (fragment) [AST64574.1]
  RM34_15465 [AST64575.1]
GT51
  RM34_06525 (MrcB) [AST62967.1]
  RM34_13375 [AST64202.1]
  RM34_18065 [AST65041.1]
  RM34_14245 [AST64358.1]
GT56
  RM34_10695 [AST63710.1]
GT83
  RM34_19390 [AST65285.1]
GT119
  RM34_03720 [AST62466.1]
  RM34_06850 [AST63029.1]
GT120
  RM34_10690 [AST63709.1]
GT121
  RM34_11890 [AST63927.1]
GTnc
  RM34_20500 (WcaC) [AST65493.1]
  RM34_02715 [AST62297.1]
  RM34_15480 [AST64577.1]
CE4+GH153
  RM34_29125 (PgaB) [AST66968.1]
CE8
  RM34_02965 [AST62339.1]
CE9
  RM34_03515 [AST62436.1]
  RM34_14630 (NagA) [AST64428.1]
CE11
  RM34_06815 [AST63022.1]
CEnc
  RM34_07855 [AST63213.1]
CBM34+GH13
  RM34_04915 [AST62686.1]
CBM48+GH13
  RM34_13165 (GlgX) [AST64162.1]
  RM34_13160 (GlgB) [AST64161.1]
CBM50
  RM34_17280 [AST64899.1]
  RM34_22120 [AST65757.1]
  RM34_16130 [AST64692.1]
  RM34_16885 (NlpD) [AST64832.1]